1,4-dihydroxy-2-naphthoate biosynthesis in Arsenicicoccus cauae

Class: Quinol/quinone metabolism. Proteins placed by automatic annotation (unreviewed entries).

Sub-pathway: 1,4-dihydroxy-2-naphthoate from chorismate
Step 2 of 7: 2-succinyl-5-enolpyruvyl-6-hydroxy-3-cyclohexene-1-carboxylic-acid synthase (EC 2.2.1.9). Genes: menD (GGG17_14090, A0A6I3IXV6)
  isochorismate + 2-oxoglutarate + H(+) = 5-enolpyruvoyl-6-hydroxy-2-succinyl-cyclohex-3-ene-1-carboxylate + CO2 [RHEA:25593]
Step 4 of 7: o-succinylbenzoate synthase (EC 4.2.1.113). Genes: menC (GGG17_14085, A0A6I3IT32)
  (1R,6R)-6-hydroxy-2-succinyl-cyclohexa-2,4-diene-1-carboxylate = 2-succinylbenzoate + H2O [RHEA:10196]
Step 6 of 7: 1,4-dihydroxy-2-naphthoyl-CoA synthase (EC 4.1.3.36). Genes: menB (GGG17_14070, A0A6I3IH61)
  2-succinylbenzoyl-CoA + H(+) = 1,4-dihydroxy-2-naphthoyl-CoA + H2O [RHEA:26562]
